Organism: Methanobrevibacter millerae. Proteins placed by automatic annotation (unreviewed entries).

Other members. Genes: hdrA1 (sm9_0984, A0A0U2SIJ2), hdrB3 (sm9_1716, A0A0U3CI76), hdrC2 (sm9_1717, A0A0U3CLU4), hdrA2 (sm9_2251, A0A0U3E7L1), SAMN02910315_00177 (A0A1G5UW26), SAMN02910315_00178 (A0A1G5UXW7), SAMN02910315_00241 (A0A1G5V0X9), SAMN02910315_01067 (A0A1G5W1Q8)

Pathway: coenzyme M-coenzyme B heterodisulfide reduction (cofactor metabolism) in Methanobrevibacter millerae.
